Glyoxylate cycle in Fusarium euwallaceae

Class: Carbohydrate metabolism. Proteins placed by automatic annotation (unreviewed entries).

Sub-pathway: (S)-malate from isocitrate
Step 2 of 2: malate synthase (EC 2.3.3.9). Genes: BHE90_016207 (A0A430L145), BHE90_014514 (A0A430L5Q8)
  glyoxylate + acetyl-CoA + H2O = (S)-malate + CoA + H(+) [RHEA:18181]
